Organism: Sphaerisporangium siamense. Proteins placed by automatic annotation (unreviewed entries).

Member: 3-hydroxyacyl-CoA dehydrogenase (EC 1.1.1.35). Genes: BJ982_000703 (A0A7W7G833)
  a (3S)-3-hydroxyacyl-CoA + NAD(+) = a 3-oxoacyl-CoA + NADH + H(+) [RHEA:22432]

Pathway: fatty acid beta-oxidation (lipid metabolism) in Sphaerisporangium siamense.
